Organism: Daucus carota
Source: MapMan bin assignment (PLAZA 5.0)

Subgroup 1 (3):
DCAR_028972, DCAR_028974, DCAR_001564

Subgroup 2 (4):
DCAR_026846, DCAR_019911, DCAR_026845, DCAR_023524

Subgroup 3 (5):
DCAR_030176, DCAR_013659, DCAR_014687, DCAR_019487, DCAR_019488

MapMan bin: External stimuli response > pathogen > defense mechanisms > defensin activities
Identifier: 26.9.3.2
Parent bin: External stimuli response > pathogen > defense mechanisms
Child terms with annotated genes: External stimuli response > pathogen > defense mechanisms > defensin activities > defensin (PDF1) (3); External stimuli response > pathogen > defense mechanisms > defensin activities > defensin (PDF2) (4); External stimuli response > pathogen > defense mechanisms > defensin activities > defensin (PDF3) (5)
